Peptidoglycan biosynthesis in Syntrophus aciditrophicus SB

Class: Cell wall biogenesis. Proteins placed by automatic annotation (unreviewed entries).

Member: D-alanine--D-alanine ligase (EC 6.3.2.4). Genes: ddl (SYN_01483, Q2LS02), ddl (SYN_00412, Q2LS09)
  2 D-alanine + ATP = D-alanyl-D-alanine + ADP + phosphate + H(+) [RHEA:11224]
Member: UDP-N-acetylmuramoyl-L-alanyl-D-glutamate--2,6-diaminopimelate ligase (EC 6.3.2.13). Genes: murE (SYN_01740, Q2LR45)
  UDP-N-acetyl-alpha-D-muramoyl-L-alanyl-D-glutamate + meso-2,6-diaminopimelate + ATP = UDP-N-acetyl-alpha-D-muramoyl-L-alanyl-gamma-D-glutamyl-meso-2,6-diaminopimelate + ADP + phosphate + H(+) [RHEA:23676]
Member: peptidoglycan glycosyltransferase (EC 2.4.99.28). Genes: rodA (SYN_00550, Q2LQZ1), SYN_01998 (Q2LU90), mtgA (SYN_01407, Q2LUM1), SYN_00304 (Q2LXN6)
  [GlcNAc-(1->4)-Mur2Ac(oyl-L-Ala-gamma-D-Glu-L-Lys-D-Ala-D-Ala)](n)-di-trans,octa-cis-undecaprenyl diphosphate + beta-D-GlcNAc-(1->4)-Mur2Ac(oyl-L-Ala-gamma-D-Glu-L-Lys-D-Ala-D-Ala)-di-trans,octa-cis-undecaprenyl diphosphate = [GlcNAc-(1->4)-Mur2Ac(oyl-L-Ala-gamma-D-Glu-L-Lys-D-Ala-D-Ala)](n+1)-di-trans,octa-cis-undecaprenyl diphosphate + di-trans,octa-cis-undecaprenyl diphosphate + H(+) [RHEA:23708]
Member: UDP-N-acetylmuramoyl-tripeptide--D-alanyl-D-alanine ligase (EC 6.3.2.10). Genes: murF (SYN_01742, Q2LR43)
  D-alanyl-D-alanine + UDP-N-acetyl-alpha-D-muramoyl-L-alanyl-gamma-D-glutamyl-meso-2,6-diaminopimelate + ATP = UDP-N-acetyl-alpha-D-muramoyl-L-alanyl-gamma-D-glutamyl-meso-2,6-diaminopimeloyl-D-alanyl-D-alanine + ADP + phosphate + H(+) [RHEA:28374]
Other members. Genes: SYN_01021 (Q2LSF3), SYN_02167 (Q2LTB1), SYN_02184 (Q2LTM7), SYN_02183 (Q2LTM8), murJ (SYN_00104, Q2LU54), SYN_00443 (Q2LUV2), SYN_00224 (Q2LY01), SYN_00032 (Q2LYH3)
